Organism: Lolium perenne
Source: MapMan bin assignment (PLAZA 5.0)

Genes assigned to this bin (2):
- V3.Lp_chr6_0G13196
- V3.Lp_chr7_0.1G7534

MapMan bin: Solute transport > carrier-mediated transport > APC superfamily > NCS-1 family > nucleobase cation transporter (PLUTO)
Identifier: 24.2.3.2.1
Parent bin: Solute transport > carrier-mediated transport > APC superfamily > NCS-1 family
